Organism: Myotis lucifugus. Proteins placed by automatic annotation (unreviewed entries).

Sub-pathway: UDP-alpha-D-xylose from UDP-alpha-D-glucuronate
Step 1 of 1: UDP-glucuronate decarboxylase (EC 4.1.1.35). Genes: UXS1 (G1P7R6)
  UDP-alpha-D-glucuronate + H(+) = UDP-alpha-D-xylose + CO2 [RHEA:23916]

Pathway: UDP-alpha-D-xylose biosynthesis (nucleotide-sugar biosynthesis) in Myotis lucifugus.
